Organism: Alkalilimnicola ehrlichii MLHE-1. Proteins placed by automatic annotation (unreviewed entries).

Other members. Genes: Mlg_1706 (Q0A7Y5), Mlg_1262 (Q0A976)

Pathway: siroheme biosynthesis (porphyrin-containing compound metabolism) in Alkalilimnicola ehrlichii MLHE-1.
